MapMan bin: Redox homeostasis > ascorbate-based redox regulation
Species: Zostera marina
Database: MapMan bin assignment (PLAZA 5.0)
Identifier: 10.5
Parent bin: Redox homeostasis
Child terms with annotated genes: Redox homeostasis > ascorbate-based redox regulation > ascorbate peroxidase (APX) (9); Redox homeostasis > ascorbate-based redox regulation > monodehydroascorbate reductase (MDAR) (2); Redox homeostasis > ascorbate-based redox regulation > dehydroascorbate reductase (DHAR) (2); Redox homeostasis > ascorbate-based redox regulation > glutathione reductase (GR) (2); Redox homeostasis > ascorbate-based redox regulation > cyt-b561 electron shuttle hemoprotein (CYBASC) (6); Redox homeostasis > ascorbate-based redox regulation > ascorbate metabolism (21)

Redox homeostasis > ascorbate-based redox regulation > ascorbate peroxidase (APX) (9):
Zosma01g42110, Zosma02g15300, Zosma03g14050, Zosma03g21260, Zosma03g21270, Zosma03g37080, Zosma05g07850, Zosma05g31180, Zosma06g27260

Redox homeostasis > ascorbate-based redox regulation > monodehydroascorbate reductase (MDAR) (2):
Zosma04g24360, Zosma06g18080

Redox homeostasis > ascorbate-based redox regulation > dehydroascorbate reductase (DHAR) (2):
Zosma06g16680 Zosma01g16920

Redox homeostasis > ascorbate-based redox regulation > glutathione reductase (GR) (2):
- Zosma05g22460
- Zosma05g22650

Redox homeostasis > ascorbate-based redox regulation > cyt-b561 electron shuttle hemoprotein (CYBASC) (6):
Zosma01g33390 Zosma03g03680 Zosma04g06240 Zosma02g15230 Zosma01g31550 Zosma06g09150

Redox homeostasis > ascorbate-based redox regulation > ascorbate metabolism (21):
- Zosma01g11010
- Zosma01g35290
- Zosma02g20670
- Zosma02g22370
- Zosma03g27690
- Zosma03g27700
- Zosma03g31340
- Zosma04g05790
- Zosma04g21070
- Zosma05g10830
- Zosma05g32370
- Zosma05g32640
- Zosma06g01770
- Zosma06g02760
- Zosma06g22670
- Zosma06g24100
- Zosma06g24230
- Zosma06g24240
- Zosma06g24310
- Zosma06g24320
- Zosma06g24540
